Selenocysteinyl-tRNA(Sec) biosynthesis in Mycoplasma putrefaciens KS1

Class: Aminoacyl-tRNA biosynthesis. Proteins placed by automatic annotation (unreviewed entries).

Sub-pathway: L-seryl-tRNA(Sec) from L-serine and tRNA(Sec)
Step 1 of 1: serine--tRNA ligase (EC 6.1.1.11). Genes: serS (MPUT_0021, A0A7U4E9D4)
  tRNA(Ser) + L-serine + ATP = L-seryl-tRNA(Ser) + AMP + diphosphate + H(+) [RHEA:12292]
  tRNA(Sec) + L-serine + ATP = L-seryl-tRNA(Sec) + AMP + diphosphate + H(+) [RHEA:42580]
